FMN biosynthesis in Knoellia koreensis

Class: Cofactor biosynthesis. Proteins placed by automatic annotation (unreviewed entries).

Sub-pathway: FMN from riboflavin (ATP route)
Step 1 of 1: riboflavin kinase (EC 2.7.1.26); FAD synthase (EC 2.7.7.2). Genes: HJG52_05585 (A0A849HC07)
  riboflavin + ATP = FMN + ADP + H(+) [RHEA:14357]
  FMN + ATP + H(+) = FAD + diphosphate [RHEA:17237]
